# Purine metabolism - Halopseudomonas sp. SMJS2
KEGG pathway hasm00230
Organism: Halopseudomonas sp. SMJS2 (Prokaryotes > Bacteria > other Gammaproteobacteria > Halopseudomonas)
Projected from a reference pathway through KEGG orthologs, so not all of it need apply to this organism.
Class: Metabolism > Nucleotide metabolism

De novo purine biosynthesis, PRPP + glutamine => IMP (module M00048, complete in this genome)
Step 1: 5-Phospho-alpha-D-ribose 1-diphosphate + L-Glutamine => 5-Phosphoribosylamine. 5-Phosphoribosylamine + Diphosphate + L-Glutamate <=> L-Glutamine + 5-Phospho-alpha-D-ribose 1-diphosphate + H2O (R01072, EC 2.4.2.14). Catalysed by amidophosphoribosyltransferase: purF (QAO71_09165).
Step 2: 5-Phosphoribosylamine => 5'-Phosphoribosylglycinamide. ATP + 5-Phosphoribosylamine + Glycine <=> ADP + Orthophosphate + 5'-Phosphoribosylglycinamide (R04144, EC 6.3.4.13). Catalysed by phosphoribosylamine---glycine ligase: purD (QAO71_11455).
Step 3: 5'-Phosphoribosylglycinamide => 5'-Phosphoribosyl-N-formylglycinamide. Formate + ATP + 5'-Phosphoribosylglycinamide <=> ADP + Orthophosphate + 5'-Phosphoribosyl-N-formylglycinamide (R06974, EC 6.3.1.21). Catalysed by phosphoribosylglycinamide formyltransferase 2: purT (QAO71_03590).
Step 4: 5'-Phosphoribosyl-N-formylglycinamide => 2-(Formamido)-N1-(5'-phosphoribosyl)acetamidine. ATP + 5'-Phosphoribosyl-N-formylglycinamide + L-Glutamine + H2O <=> ADP + Orthophosphate + 2-(Formamido)-N1-(5'-phosphoribosyl)acetamidine + L-Glutamate (R04463, EC 6.3.5.3). Catalysed by phosphoribosylformylglycinamidine synthase: purL (QAO71_03265).
Step 5: 2-(Formamido)-N1-(5'-phosphoribosyl)acetamidine => Aminoimidazole ribotide. ATP + 2-(Formamido)-N1-(5'-phosphoribosyl)acetamidine <=> ADP + Orthophosphate + Aminoimidazole ribotide (R04208, EC 6.3.3.1). Catalysed by phosphoribosylformylglycinamidine cyclo-ligase: purM (QAO71_12085).
Step 6: Aminoimidazole ribotide => 5-Carboxyamino-1-(5-phospho-D-ribosyl)imidazole. ATP + Aminoimidazole ribotide + HCO3- <=> ADP + Orthophosphate + 5-Carboxyamino-1-(5-phospho-D-ribosyl)imidazole (R07404, EC 6.3.4.18). Catalysed by 5-(carboxyamino)imidazole ribonucleotide synthase: QAO71_16675.
Step 7: 5-Carboxyamino-1-(5-phospho-D-ribosyl)imidazole <=> 1-(5-Phospho-D-ribosyl)-5-amino-4-imidazolecarboxylate (R07405, EC 5.4.99.18). Catalysed by 5-(carboxyamino)imidazole ribonucleotide mutase: purE (QAO71_16670).
Step 8: 1-(5-Phospho-D-ribosyl)-5-amino-4-imidazolecarboxylate <=> 1-(5'-Phosphoribosyl)-5-amino-4-(N-succinocarboxamide)-imidazole. ATP + 1-(5-Phospho-D-ribosyl)-5-amino-4-imidazolecarboxylate + L-Aspartate <=> ADP + Orthophosphate + 1-(5'-Phosphoribosyl)-5-amino-4-(N-succinocarboxamide)-imidazole (R04591, EC 6.3.2.6). Catalysed by phosphoribosylaminoimidazole-succinocarboxamide synthase: QAO71_11880, QAO71_13435.
Step 9: 1-(5'-Phosphoribosyl)-5-amino-4-(N-succinocarboxamide)-imidazole <=> 1-(5'-Phosphoribosyl)-5-amino-4-imidazolecarboxamide. 1-(5'-Phosphoribosyl)-5-amino-4-(N-succinocarboxamide)-imidazole <=> Fumarate + 1-(5'-Phosphoribosyl)-5-amino-4-imidazolecarboxamide (R04559, EC 4.3.2.2). Catalysed by adenylosuccinate lyase: purB (QAO71_08180).
Step 10: 1-(5'-Phosphoribosyl)-5-amino-4-imidazolecarboxamide => 1-(5'-Phosphoribosyl)-5-formamido-4-imidazolecarboxamide. 10-Formyltetrahydrofolate + 1-(5'-Phosphoribosyl)-5-amino-4-imidazolecarboxamide <=> Tetrahydrofolate + 1-(5'-Phosphoribosyl)-5-formamido-4-imidazolecarboxamide (R04560, EC 2.1.2.3). Catalysed by phosphoribosylaminoimidazolecarboxamide formyltransferase / IMP cyclohydrolase: purH (QAO71_11450).
Step 11: 1-(5'-Phosphoribosyl)-5-formamido-4-imidazolecarboxamide <=> IMP. IMP + H2O <=> 1-(5'-Phosphoribosyl)-5-formamido-4-imidazolecarboxamide (R01127, EC 3.5.4.10). Catalysed by phosphoribosylaminoimidazolecarboxamide formyltransferase / IMP cyclohydrolase: purH.

Guanine ribonucleotide biosynthesis, IMP => GDP,GTP (module M00050, complete in this genome)
Step 1: IMP => Xanthosine 5'-phosphate. IMP + NAD+ + H2O <=> Xanthosine 5'-phosphate + NADH + H+ (R01130, EC 1.1.1.205). Catalysed by IMP dehydrogenase: guaB (QAO71_13475).
Step 2: Xanthosine 5'-phosphate => GMP. ATP + Xanthosine 5'-phosphate + Ammonia <=> AMP + Diphosphate + GMP (R01230, EC 6.3.5.2). Catalysed by GMP synthase (glutamine-hydrolysing): guaA (QAO71_13470). Alternatively: ATP + Xanthosine 5'-phosphate + L-Glutamine + H2O <=> AMP + Diphosphate + GMP + L-Glutamate (R01231, EC 6.3.5.2). Catalysed by GMP synthase (glutamine-hydrolysing): guaA.
Step 3: GMP <=> GDP. ATP + GMP <=> ADP + GDP (R00332, EC 2.7.4.8). Catalysed by guanylate kinase: gmk (QAO71_16245).
Step 4: GDP <=> GTP. ATP + GDP <=> ADP + GTP (R00330, EC 2.7.4.6). Catalysed by nucleoside-diphosphate kinase: ndk (QAO71_13550).

Adenine ribonucleotide biosynthesis, IMP => ADP,ATP (module M00049, complete in this genome)
Step 1: IMP => N6-(1,2-Dicarboxyethyl)-AMP. GTP + IMP + L-Aspartate <=> GDP + Orthophosphate + N6-(1,2-Dicarboxyethyl)-AMP (R01135, EC 6.3.4.4). Catalysed by adenylosuccinate synthase: QAO71_05025.
Step 2: N6-(1,2-Dicarboxyethyl)-AMP => AMP. N6-(1,2-Dicarboxyethyl)-AMP <=> Fumarate + AMP (R01083, EC 4.3.2.2). Catalysed by adenylosuccinate lyase: purB.
Step 3: AMP <=> ADP. ATP + AMP <=> 2 ADP (R00127, EC 2.7.4.3). Catalysed by adenylate kinase: adk (QAO71_03860).
Step 4: ADP <=> ATP. ATP + NDP <=> ADP + Nucleoside triphosphate (R00331, EC 2.7.4.6). Catalysed by nucleoside-diphosphate kinase: ndk.

Deoxyribonucleotide biosynthesis, ADP/GDP/CDP/UDP => dATP/dGTP/dCTP/dUTP (module M00053, complete in this genome)
Step 1: ADP => dADP. dADP + Thioredoxin disulfide + H2O <=> Thioredoxin + ADP (R02017, EC 1.17.4.1). Catalysed by ribonucleoside-diphosphate reductase alpha chain: QAO71_08730, nrdA (QAO71_13800); ribonucleoside-diphosphate reductase beta chain: nrdB (QAO71_13805).
Step 2: dADP <=> dATP. ATP + dADP <=> ADP + dATP (R01137, EC 2.7.4.6). Catalysed by nucleoside-diphosphate kinase: ndk.
Step 3: New starting compound: GDP => dGDP. dGDP + Thioredoxin disulfide + H2O <=> GDP + Thioredoxin (R02019, EC 1.17.4.1). Catalysed by ribonucleoside-diphosphate reductase alpha chain: QAO71_08730, nrdA; ribonucleoside-diphosphate reductase beta chain: nrdB.
Step 4: dGDP <=> dGTP. ATP + dGDP <=> ADP + dGTP (R01857, EC 2.7.4.6). Catalysed by nucleoside-diphosphate kinase: ndk.
Step 5: New starting compound: CDP => dCDP. dCDP + Thioredoxin disulfide + H2O <=> Thioredoxin + CDP (R02024, EC 1.17.4.1). Catalysed by ribonucleoside-diphosphate reductase alpha chain: QAO71_08730, nrdA; ribonucleoside-diphosphate reductase beta chain: nrdB.
Step 6: dCDP => dCTP. ATP + dCDP <=> ADP + dCTP (R02326, EC 2.7.4.6). Catalysed by nucleoside-diphosphate kinase: ndk.
Step 7: New starting compound: UDP => dUDP. dUDP + Thioredoxin disulfide + H2O <=> Thioredoxin + UDP (R02018, EC 1.17.4.1). Catalysed by ribonucleoside-diphosphate reductase alpha chain: QAO71_08730, nrdA; ribonucleoside-diphosphate reductase beta chain: nrdB.
Step 8: dUDP => dUTP. ATP + dUDP <=> ADP + dUTP (R02331, EC 2.7.4.6). Catalysed by nucleoside-diphosphate kinase: ndk.

Further reactions
* IMP => Inosine. IMP + H2O <=> Inosine + Orthophosphate (R01126, EC 3.1.3.5, 3.1.3.-). Catalysed by 5'-nucleotidase: QAO71_03445; 5'/3'-nucleotidase: surE (QAO71_10975); GMP/IMP 5'-nucleotidase: yrfG (QAO71_13925).
* AMP => Adenosine. AMP + H2O <=> Adenosine + Orthophosphate (R00183, EC 3.1.3.5). Catalysed by 5'-nucleotidase: QAO71_03445; 5'/3'-nucleotidase: surE.
* GMP => Guanosine. GMP + H2O <=> Guanosine + Orthophosphate (R01227, EC 3.1.3.5, 3.1.3.-). Catalysed by 5'-nucleotidase: QAO71_03445; 5'/3'-nucleotidase: surE; GMP/IMP 5'-nucleotidase: yrfG.
* D-Ribose 5-phosphate => 5-Phospho-alpha-D-ribose 1-diphosphate. ATP + D-Ribose 5-phosphate <=> AMP + 5-Phospho-alpha-D-ribose 1-diphosphate (R01049, EC 2.7.6.1). Catalysed by ribose-phosphate pyrophosphokinase: QAO71_02430.
* 1-(5'-Phosphoribosyl)-5-amino-4-imidazolecarboxamide <=> 5-Amino-4-imidazolecarboxyamide. 1-(5'-Phosphoribosyl)-5-amino-4-imidazolecarboxamide + Diphosphate <=> 5-Amino-4-imidazolecarboxyamide + 5-Phospho-alpha-D-ribose 1-diphosphate (R04378, EC 2.4.2.7). Catalysed by adenine phosphoribosyltransferase: QAO71_10020.
* AMP => Adenine. AMP + H2O <=> Adenine + D-Ribose 5-phosphate (R00182, EC 3.2.2.4). Catalysed by AMP nucleosidase: amn (QAO71_14025); pyrimidine/purine-5'-nucleotide nucleosidase: ppnN (QAO71_00100).
* Adenine => Hypoxanthine. Adenine + H2O <=> Hypoxanthine + Ammonia (R01244, EC 3.5.4.2). Catalysed by adenine deaminase: QAO71_11870.
* Hypoxanthine => IMP. IMP + Diphosphate <=> Hypoxanthine + 5-Phospho-alpha-D-ribose 1-diphosphate (R01132, EC 2.4.2.8). Catalysed by hypoxanthine phosphoribosyltransferase: QAO71_02540.
* dAMP <=> dADP. ATP + dAMP <=> ADP + dADP (R01547, EC 2.7.4.3). Catalysed by adenylate kinase: adk.
* dAMP <=> Deoxyadenosine. dAMP + H2O <=> Deoxyadenosine + Orthophosphate (R02088, EC 3.1.3.5). Catalysed by 5'-nucleotidase: QAO71_03445; 5'/3'-nucleotidase: surE.
* AMP <=> Adenine. AMP + Diphosphate <=> Adenine + 5-Phospho-alpha-D-ribose 1-diphosphate (R00190, EC 2.4.2.7). Catalysed by adenine phosphoribosyltransferase: QAO71_10020.
* Xanthine => Xanthosine 5'-phosphate. Xanthosine 5'-phosphate + Diphosphate <=> Xanthine + 5-Phospho-alpha-D-ribose 1-diphosphate (R02142, EC 2.4.2.8). Catalysed by hypoxanthine phosphoribosyltransferase: QAO71_02540.
* Xanthosine 5'-phosphate => Xanthosine. Xanthosine 5'-phosphate + H2O <=> Xanthosine + Orthophosphate (R02719, EC 3.1.3.5). Catalysed by 5'-nucleotidase: QAO71_03445; 5'/3'-nucleotidase: surE.
* Carbamoyl phosphate => HCO3- + Ammonia. ATP + Ammonia + HCO3- <=> ADP + Carbamoyl phosphate + H2O (R00150, EC 2.7.2.2). Catalysed by carbamate kinase: arcC (QAO71_08355).
* ATP => 3',5'-Cyclic AMP. ATP <=> 3',5'-Cyclic AMP + Diphosphate (R00089, EC 4.6.1.1). Catalysed by adenylate cyclase: QAO71_05840.
* Guanine => GMP. GMP + Diphosphate <=> Guanine + 5-Phospho-alpha-D-ribose 1-diphosphate (R01229, EC 2.4.2.8). Catalysed by hypoxanthine phosphoribosyltransferase: QAO71_02540.
* dGTP => dGMP. dGTP + H2O <=> dGMP + Diphosphate (R01855, EC 3.6.1.-). Catalysed by XTP/dITP diphosphohydrolase: rdgB (QAO71_00775).
* dGMP <=> Deoxyguanosine. dGMP + H2O <=> Deoxyguanosine + Orthophosphate (R01968, EC 3.1.3.5). Catalysed by 5'-nucleotidase: QAO71_03445; 5'/3'-nucleotidase: surE.
* dGMP <=> dGDP. ATP + dGMP <=> ADP + dGDP (R02090, EC 2.7.4.8). Catalysed by guanylate kinase: gmk.
* N6-Succino-2-amino-2'-deoxyadenylate => dZMP. N6-Succino-2-amino-2'-deoxyadenylate <=> dZMP + Fumarate (R12851, EC 4.3.2.2). Catalysed by adenylosuccinate lyase: purB.
* dZMP => dZDP. dZMP + ATP <=> dZDP + ADP (R12852, EC 2.7.4.8). Catalysed by guanylate kinase: gmk.
* dZDP => dZTP. dZDP + ATP <=> dZTP + ADP (R12853, EC 2.7.4.6). Catalysed by nucleoside-diphosphate kinase: ndk.
* dGTP => Deoxyguanosine. dGTP + H2O <=> Deoxyguanosine + Triphosphate (R01856, EC 3.1.5.1). Catalysed by dGTPase: QAO71_09565.
* GTP => Guanosine 3'-diphosphate 5'-triphosphate. ATP + GTP <=> AMP + Guanosine 3'-diphosphate 5'-triphosphate (R00429, EC 2.7.6.5). Catalysed by GTP pyrophosphokinase: relA (QAO71_03850); GTP diphosphokinase / guanosine-3',5'-bis(diphosphate) 3'-diphosphatase: spoT (QAO71_16255).
* Guanosine 3',5'-bis(diphosphate) <=> GDP. Guanosine 3',5'-bis(diphosphate) + H2O <=> GDP + Diphosphate (R00336, EC 3.1.7.2). Catalysed by GTP diphosphokinase / guanosine-3',5'-bis(diphosphate) 3'-diphosphatase: spoT.
* GTP => 3',5'-Cyclic GMP. GTP <=> 3',5'-Cyclic GMP + Diphosphate (R00434, EC 4.6.1.1). Catalysed by adenylate cyclase: QAO71_05840.
* IDP <=> ITP. ATP + IDP <=> ADP + ITP (R00722, EC 2.7.4.6). Catalysed by nucleoside-diphosphate kinase: ndk.
* ITP => IMP. ITP + H2O <=> IMP + Diphosphate (R00720, EC 3.6.1.66). Catalysed by XTP/dITP diphosphohydrolase: rdgB.
* ADP-ribose => D-Ribose 5-phosphate. ADP-ribose + H2O <=> AMP + D-Ribose 5-phosphate (R01054, EC 3.6.1.-). Catalysed by ADP compounds hydrolase: nudE (QAO71_13930).
* XTP => Xanthosine 5'-phosphate. XTP + H2O <=> Xanthosine 5'-phosphate + Diphosphate (R02720, EC 3.6.1.66). Catalysed by XTP/dITP diphosphohydrolase: rdgB.
* dIDP <=> dITP. ATP + dIDP <=> ADP + dITP (R03530, EC 2.7.4.6). Catalysed by nucleoside-diphosphate kinase: ndk.
* dITP => 2'-Deoxyinosine 5'-phosphate. dITP + H2O <=> 2'-Deoxyinosine 5'-phosphate + Diphosphate (R03531, EC 3.6.1.66). Catalysed by XTP/dITP diphosphohydrolase: rdgB.
* 3'-AMP => Adenosine. 3'-AMP + H2O <=> Adenosine + Orthophosphate (R01562, EC 3.1.3.6). Catalysed by 5'/3'-nucleotidase: surE.
* Guanosine 3'-phosphate => Guanosine. Guanosine 3'-phosphate + H2O <=> Guanosine + Orthophosphate (R02148, EC 3.1.3.6). Catalysed by 5'/3'-nucleotidase: surE.
* Sulfate => Adenylyl sulfate. ATP + Sulfate <=> Diphosphate + Adenylyl sulfate (R00529, EC 2.7.7.4). Catalysed by bifunctional enzyme CysN/CysC: cysN (QAO71_03250), cysN (QAO71_12685); sulfate adenylyltransferase subunit 2: cysD (QAO71_03245).
* Adenylyl sulfate => 3'-Phosphoadenylyl sulfate. ATP + Adenylyl sulfate <=> ADP + 3'-Phosphoadenylyl sulfate (R00509, EC 2.7.1.25). Catalysed by bifunctional enzyme CysN/CysC: cysN.

Modules complete in this genome
* De novo purine biosynthesis, PRPP + glutamine => IMP (M00048)
* Adenine ribonucleotide biosynthesis, IMP => ADP,ATP (M00049)
* Guanine ribonucleotide biosynthesis, IMP => GDP,GTP (M00050)
* Deoxyribonucleotide biosynthesis, ADP/GDP/CDP/UDP => dATP/dGTP/dCTP/dUTP (M00053)
* PRPP biosynthesis, ribose-5P => PRPP (M00005)
